A KEGG organism pathway
Organism: Streptomyces albidoflavus (Prokaryotes > Bacteria > Actinomycetota > Streptomyces)
Genes are placed on KEGG's reference pathway by orthology. The organism may not use every step.

[Reactions]
- D-Glucose 1-phosphate => dTDP-glucose. dTTP + D-Glucose 1-phosphate <=> Diphosphate + dTDP-glucose (R02328, EC 2.7.7.24). Catalysed by glucose-1-phosphate thymidylyltransferase: XNR_0593.
- dTDP-glucose => dTDP-4-oxo-6-deoxy-D-glucose. dTDP-glucose <=> dTDP-4-oxo-6-deoxy-D-glucose + H2O (R06513, EC 4.2.1.46). Catalysed by dTDP-glucose 4,6-dehydratase: XNR_0594.

[Compounds on the reference map, across all species]
D-Glucose 1-phosphate; dTDP-glucose; dTDP-4-amino-4,6-dideoxy-D-glucose; Acarbose; dTDP-4-oxo-6-deoxy-D-glucose; Validamycin A; 2-epi-5-epi-Valiolone; 2-epi-5-epi-Valiolone 7-phosphate; 5-epi-Valiolone 7-phosphate; 5-epi-Valiolone; 2-Keto-5-epi-valiolone; Valienone; Valienone 7-phosphate; Salbostatin; Cetoniacytone A; Validoxylamine A; alpha-D-Sedoheptulopyranose 7-phosphate; Acarbose 7IV-phosphate; 5-epi-Valiolol 7-phosphate; 1-epi-Valienol 7-phosphate; 1,7-Diphospho-1-epi-valienol; NDP-1-epi-valienol 7-phosphate; dTDP-acarviose-7-phosphate; 1-epi-Valienol 1-phosphate; NDP-1-epi-valienol; Salbostatin 6'-phosphate; Validamine 7-phosphate; Validone 7-phosphate; Validoxylamine A 7'-phosphate; 2-Amino-5-epi-valiolone; 2-Aminovalienone; Cetoniacytone B; Validamycin B; Valienol 1-phosphate; GDP-valienol; Valienol 7-phosphate

Name of this pathway: Acarbose and validamycin biosynthesis - Streptomyces albidoflavus
KEGG pathway salb00525
Class: Metabolism > Biosynthesis of other secondary metabolites

[Related pathways]
- Pentose phosphate pathway; Amino sugar and nucleotide sugar metabolism
